Lipids in Novosphingobium rosa NBRC 15208
Subsystem of EMBL GEMs Novosphingobium rosa NBRC 15208, a genome-scale metabolic model of Novosphingobium rosa NBRC 15208. It holds 6 reactions and 5 genes.
The model file names no subsystems; reactions are grouped by the subsystem or pathway that their identifiers have in BiGG, VMH, KEGG or MetaCyc, so a group may be only a fragment of its pathway.

reaction | equation | compartment | EC | gene rule | PMID
Acetyl CoA C acyltransferase  decanoyl CoA | Acetyl-CoA + Decanoyl CoA <=> 3-Oxododecanoyl-CoA + Coenzyme A | cytosol | 2.3.1.16 | WP_068079944.1 | -
Acetyl CoA C acyltransferase  dodecanoyl CoA | Acetyl-CoA + Dodecanoyl CoA n C120CoA <=> 3-Oxotetradecanoyl-CoA + Coenzyme A | cytosol | - | WP_068079944.1 | -
Acyl CoA dehydrogenase  2 methylbutnoyl CoA | O2 + 2 2-Methylbutanoyl-CoA => 2 H2O + 2 Trans-2-Methylbut-2-enoyl-CoA | cytosol | 1.3.99.2 | WP_068084635.1 or WP_068086617.1 | -
Acyl CoA dehydrogenase  decanoyl CoA | Nicotinamide adenine dinucleotide + Decanoyl CoA <=> Trans-Dec-2-enoyl-CoA + H+ + Nicotinamide adenine dinucleotide - reduced | cytosol | 1.1.1, 1.3.99.3 | WP_068086617.1 or WP_068092064.1 | -
Acyl CoA dehydrogenase  dodecanoyl CoA | Nicotinamide adenine dinucleotide + Dodecanoyl CoA n C120CoA <=> H+ + Nicotinamide adenine dinucleotide - reduced + Trans Dodec 2 enoyl CoA | cytosol | - | WP_068086617.1 or WP_068092064.1 | -
3 hydroxyacyl CoA dehydrogenase | Nicotinamide adenine dinucleotide + 3-Hydroxy-2-methylpropanoate => H+ + Nicotinamide adenine dinucleotide - reduced + S Methylmalonate semialdehyde | cytosol | - | WP_068079942.1 | -

Genes: WP_068079944.1, WP_068084635.1, WP_068086617.1, WP_068092064.1, WP_068079942.1